Organism: Vulgatibacter incomptus DSM 27710, genome GCF_001263175.1 (Myxococcota); 9 of 10 orthologous groups of one pathway present.

- PyrB, Asparta (COG0540; Hte carbamoyltransferase, catalytic subunit): AKJ08_RS06930 (WP_050725397.1, 307 aa)
- AllB, Dihydroorotase (COG0044; EC 3.5.2.3): AKJ08_RS06925 (WP_050725396.1, 433 aa), AKJ08_RS17885 (WP_050727320.1, 446 aa)
  (S)-dihydroorotate + H2O = N-carbamoyl-L-aspartate + H(+)
- PyrD, Dihydroorotate dehydrogenase (COG0167; EC 1.3.5.2): AKJ08_RS01560 (WP_050724446.1, 358 aa)
  (S)-dihydroorotate + a quinone = orotate + a quinol
- PyrE, Orotate phosphoribosyltransferase (COG0461; EC 2.4.2.10): AKJ08_RS06230 (WP_240475488.1, 176 aa)
  orotidine 5'-phosphate + diphosphate = orotate + 5-phospho-alpha-D-ribose 1-diphosphate
- PyrF, Orotidine-5'-phosphate decarboxylase (COG0284; EC 4.1.1.23): AKJ08_RS16355 (WP_050727044.1, 277 aa)
  orotidine 5'-phosphate + H(+) = UMP + CO2
- Adk, Adenylate kinase (COG0563; EC 2.7.4.3): AKJ08_RS09560 (WP_050727506.1, 214 aa)
  AMP + ATP = 2 ADP
- PyrH, Uridylate kinase (COG0528; EC 2.7.4.22): AKJ08_RS03265 (WP_050724747.1, 244 aa)
  UMP + ATP = UDP + ADP
- Ndk, Nucleoside diphosphate kinase (COG0105; EC 2.7.4.6): AKJ08_RS06865 (WP_276202199.1, 144 aa)
  (1) a ribonucleoside 5'-diphosphate + ATP = a ribonucleoside 5'-triphosphate + ADP. (2) a 2'-deoxyribonucleoside 5'-diphosphate + ATP = a 2'-deoxyribonucleoside 5'-triphosphate + ADP
- PyrG, CTP synthase (UTP-ammonia lyase) (COG0504; EC 6.3.4.2): AKJ08_RS14320 (WP_050726685.1, 560 aa)
  UTP + L-glutamine + ATP + H2O = CTP + L-glutamate + ADP + phosphate + 2 H(+)
Not found in this genome: PyrC (COG0418)

Pathway or system: Pyrimidine biosynthesis.
